Cell cycle organisation > organelle division > plastid division > FtsZ ring placement > assembly regulator (ARC6)
Zea mays, MapMan bin assignment (PLAZA 5.0)

Identifier: 13.6.1.2.5
Parent bin: Cell cycle organisation > organelle division > plastid division > FtsZ ring placement

Genes assigned to this bin (1):
- LOC100281725 (uncharacterized LOC100281725)
